A KEGG organism pathway
Organism: Nostocoides sp. HKS02 (Prokaryotes > Bacteria > Actinomycetota > Nostocoides)
Projected from a reference pathway through KEGG orthologs, so not all of it need apply to this organism.

Reaction sequence 1:
1) 5-Phospho-alpha-D-ribose 1-diphosphate <=> 1-(5-Phospho-D-ribosyl)-ATP. 1-(5-Phospho-D-ribosyl)-ATP + Diphosphate <=> ATP + 5-Phospho-alpha-D-ribose 1-diphosphate (R01071, EC 2.4.2.17). Catalysed by ATP phosphoribosyltransferase: GKE56_03575.
2) 1-(5-Phospho-D-ribosyl)-ATP => Phosphoribosyl-AMP. 1-(5-Phospho-D-ribosyl)-ATP + H2O <=> Phosphoribosyl-AMP + Diphosphate (R04035, EC 3.6.1.31). Catalysed by phosphoribosyl-ATP pyrophosphohydrolase: GKE56_03570.
3) Phosphoribosyl-AMP => 5-(5-Phospho-D-ribosylaminoformimino)-1-(5-phosphoribosyl)-imidazole-4-carboxamide. Phosphoribosyl-AMP + H2O <=> 5-(5-Phospho-D-ribosylaminoformimino)-1-(5-phosphoribosyl)-imidazole-4-carboxamide (R04037, EC 3.5.4.19). Catalysed by phosphoribosyl-AMP cyclohydrolase: hisI (GKE56_03620).
4) 5-(5-Phospho-D-ribosylaminoformimino)-1-(5-phosphoribosyl)-imidazole-4-carboxamide <=> N-(5'-Phospho-D-1'-ribulosylformimino)-5-amino-1-(5''-phospho-D-ribosyl)-4-imidazolecarboxamide (R04640, EC 5.3.1.16). Catalysed by phosphoribosyl isomerase A: priA (GKE56_03120).
5) N-(5'-Phospho-D-1'-ribulosylformimino)-5-amino-1-(5''-phospho-D-ribosyl)-4-imidazolecarboxamide => D-erythro-1-(Imidazol-4-yl)glycerol 3-phosphate. N-(5'-Phospho-D-1'-ribulosylformimino)-5-amino-1-(5''-phospho-D-ribosyl)-4-imidazolecarboxamide + L-Glutamine <=> D-erythro-1-(Imidazol-4-yl)glycerol 3-phosphate + 1-(5'-Phosphoribosyl)-5-amino-4-imidazolecarboxamide + L-Glutamate (R04558, EC 4.3.2.10). Catalysed by imidazole glycerol-phosphate synthase subunit HisF: hisF (GKE56_03600); imidazole glycerol-phosphate synthase subunit HisH: hisH (GKE56_03115).
6) D-erythro-1-(Imidazol-4-yl)glycerol 3-phosphate => 3-(Imidazol-4-yl)-2-oxopropyl phosphate. D-erythro-1-(Imidazol-4-yl)glycerol 3-phosphate <=> 3-(Imidazol-4-yl)-2-oxopropyl phosphate + H2O (R03457, EC 4.2.1.19). Catalysed by imidazoleglycerol-phosphate dehydratase: hisB (GKE56_03105).
7) 3-(Imidazol-4-yl)-2-oxopropyl phosphate <=> L-Histidinol phosphate. L-Histidinol phosphate + 2-Oxoglutarate <=> 3-(Imidazol-4-yl)-2-oxopropyl phosphate + L-Glutamate (R03243, EC 2.6.1.9). Catalysed by histidinol-phosphate aminotransferase: GKE56_09840, hisC (GKE56_12525), GKE56_03100.
8) L-Histidinol phosphate => L-Histidinol. L-Histidinol phosphate + H2O <=> L-Histidinol + Orthophosphate (R03013, EC 3.1.3.15). Catalysed by histidinol-phosphatase: hisN (GKE56_08915).
9) L-Histidinol => L-Histidinal. L-Histidinol + NAD+ <=> L-Histidinal + NADH + H+ (R03012, EC 1.1.1.23). Catalysed by histidinol dehydrogenase: hisD (GKE56_03095).
10) L-Histidinal => L-Histidine. L-Histidinal + H2O + NAD+ <=> L-Histidine + NADH + H+ (R01163, EC 1.1.1.23). Catalysed by histidinol dehydrogenase: hisD.

Reaction sequence 2 (genes listed for only part of it):
1) L-Histidine => Urocanate. L-Histidine <=> Urocanate + Ammonia (R01168, EC 4.3.1.3). Catalysed by histidine ammonia-lyase: GKE56_12345, hutH (GKE56_13480).
2) Urocanate => 4-Imidazolone-5-propanoate. 4-Imidazolone-5-propanoate <=> Urocanate + H2O (R02914, EC 4.2.1.49). Catalysed by urocanate hydratase: GKE56_13485.
3) 4-Imidazolone-5-propanoate => N-Formimino-L-glutamate. 4-Imidazolone-5-propanoate + H2O <=> N-Formimino-L-glutamate (R02288, EC 3.5.2.7). Catalysed by imidazolonepropionase: GKE56_13515.
4) N-Formimino-L-glutamate => N-Formyl-L-glutamate. Reaction R02286. No gene is listed for this step.
5) N-Formyl-L-glutamate => L-Glutamate. Reaction R00525. No gene is listed for this step.

Further reactions:
Imidazole-4-acetaldehyde => Imidazole-4-acetate. Imidazole-4-acetaldehyde + NAD+ + H2O <=> Imidazole-4-acetate + NADH + H+ (R04065, EC 1.2.1.3). Catalysed by aldehyde dehydrogenase (NAD+): GKE56_00430.
N-Methylhistamine => Methylimidazole acetaldehyde. N-Methylhistamine + H2O + Oxygen <=> Methylimidazole acetaldehyde + Ammonia + Hydrogen peroxide (R04674, EC 1.4.3.4). Catalysed by monoamine oxidase: GKE56_08995.

Name of this pathway: Histidine metabolism - Nostocoides sp. HKS02
KEGG pathway teh00340
Class: Metabolism > Amino acid metabolism

Modules complete in this genome:
Histidine biosynthesis, PRPP => histidine (M00026)
